PpGpp biosynthesis in Paenibacillus donghaensis

Class: Purine metabolism. Proteins placed by automatic annotation (unreviewed entries).

Sub-pathway: ppGpp from GTP
Step 1 of 2: GTP diphosphokinase (EC 2.7.6.5). Genes: B9T62_24660 (A0A2Z2KVV5)
  GTP + ATP = guanosine 3'-diphosphate 5'-triphosphate + AMP [RHEA:22088]

Not placed at a step:
Other members. Genes: B9T62_07620 (A0A2Z2KCG6), B9T62_34875 (A0A2Z2KP62)
